One subsystem of Lactobacillus kefiri strain OG2 (Tjmoutinho/Lactobacillus), a genome-scale metabolic model of Lentilactobacillus kefiri: 7 reactions and 4 genes.
The model file names no subsystems; reactions are grouped by the subsystem or pathway that their identifiers have in BiGG, VMH, KEGG or MetaCyc, so a group may be only a fragment of its pathway.

1. N6-Acetyl-LL-2,6-diaminoheptanedioate amidohydrolase, EC 3.5.1.47
   H2O + N-acetyl-LL-2,6-diaminopimelate ⇌ Acetate + LL-2,6-Diaminopimelate  (cytosol)
   Genes: 33962_._5_._peg_._1739

2. LL-2,6-Diaminoheptanedioate 2-epimerase, EC 5.1.1.7
   LL-2,6-Diaminopimelate ⇌ meso-2,6-Diaminopimelate  (cytosol)
   Genes: 33962_._5_._peg_._1744

3. meso-2,6-diaminoheptanedioate carboxy-lyase (L-lysine-forming), EC 4.1.1.20
   H+ + meso-2,6-Diaminopimelate ⇌ CO2 + L-Lysine  (cytosol)
   Genes: 33962_._5_._peg_._1741

4. UDP-N-acetylmuramoyl-L-alanyl-D-glutamate:(L)-meso-2,6-diaminoheptanedioate gamma-ligase (ADP-forming), EC 6.3.2.13
   ATP + meso-2,6-Diaminopimelate + UDP-N-acetylmuramoyl-L-alanyl-D-glutamate → ADP + Phosphate + H+ + UDP-N-acetylmuramoyl-L-alanyl-D-gamma-glutamyl-meso-2-6-diaminopimelate  (cytosol)

5. UDP-N-acetylmuramoyl-L-alanyl-D-glutamyl-meso-2,6-diaminoheptanedioate:D-alanyl-D-alanine ligase(ADP-forming), EC 6.3.2.10, 6.3.2.15
   ATP + Ala-Ala + UDP-N-acetylmuramoyl-L-alanyl-D-gamma-glutamyl-meso-2-6-diaminopimelate → ADP + Phosphate + H+ + UDP-N-acetylmuramoyl-L-alanyl-D-glutamyl-6-carboxy-L-lysyl-D-alanyl- D-alanine  (cytosol)

6. rxn03012, EC 3.5.99.-
   L-2-Amino-6-oxopimelate → H2O + H+ + tetrahydrodipicolinate  (cytosol)

7. Acetyl-CoA:L-2,3,4,5-tetrahydrodipicolinate N2-acetyltransferase, EC 2.3.1.89
   H2O + Acetyl-CoA + tetrahydrodipicolinate ⇌ CoA + L-2-Acetamido-6-oxopimelate  (cytosol)
   Genes: 33962_._5_._peg_._1740

Genes: 33962_._5_._peg_._1740, 33962_._5_._peg_._1744, 33962_._5_._peg_._1739, 33962_._5_._peg_._1741

Subsystem: Lysine biosynthesis